Organism: Aeromonas salmonicida subsp. pectinolytica 34mel. Proteins placed by automatic annotation (unreviewed entries).

Sub-pathway: glutaryl-CoA from L-lysine
Step 6 of 6: dihydrolipoyllysine-residue succinyltransferase (EC 2.3.1.61). Genes: sucB (Asalp_22710, T0PKM7)
  N(6)-[(R)-dihydrolipoyl]-L-lysyl-[protein] + succinyl-CoA = N(6)-[(R)-S(8)-succinyldihydrolipoyl]-L-lysyl-[protein] + CoA [RHEA:15213]

Pathway: L-lysine degradation via saccharopine pathway (amino-acid degradation) in Aeromonas salmonicida subsp. pectinolytica 34mel.
